Phosphatidylcholine biosynthesis in Gambusia affinis

Class: Phospholipid metabolism. Proteins placed by automatic annotation (unreviewed entries).

Sub-pathway: phosphatidylcholine from phosphocholine
Step 1 of 2: choline-phosphate cytidylyltransferase (EC 2.7.7.15). Genes: CCH79_00004262 (A0A315V557), CCH79_00001923 (A0A315VI63), CCH79_00005155 (A0A315VPL3)
  phosphocholine + CTP + H(+) = CDP-choline + diphosphate [RHEA:18997]
